Organism: Oryza alta
Source: MapMan bin assignment (PLAZA 5.0)

Genes assigned to this bin (2):
- GWHGAZTO023661
- GWHGAZTO073845

MapMan bin: Protein homeostasis > ubiquitin-proteasome system > N-degron pathways > Ac/N-degron pathway > Doa10 E3 ubiquitin ligase complex > E2 ubiquitin-conjugating component Ubc32
Identifier: 19.2.1.1.1.2
Parent bin: Protein homeostasis > ubiquitin-proteasome system > N-degron pathways > Ac/N-degron pathway > Doa10 E3 ubiquitin ligase complex
